Organism: Streptomyces rubrolavendulae. Proteins placed by automatic annotation (unreviewed entries).

Member: ribonucleoside-diphosphate reductase (EC 1.17.4.1). Genes: nrdZ (A4G23_03842, A0A1D8G678), nrdB (A4G23_03841, A0A1D8G699)
  a 2'-deoxyribonucleoside 5'-diphosphate + [thioredoxin]-disulfide + H2O = a ribonucleoside 5'-diphosphate + [thioredoxin]-dithiol [RHEA:23252]

Pathway: DNA replication (genetic information processing) in Streptomyces rubrolavendulae.
